Organism: Spirodela polyrhiza
Source: MapMan bin assignment (MapMan store resource 545)

Component Clp1 (1):
spipo10g0049000

Component Pcf11 (2):
spipo13g0001300, spipo1g0121200

MapMan bin: RNA processing > RNA modification > mRNA polyadenylation > Cleavage Factor II (CF-IIm) complex
Identifier: 16.2.2.5
Parent bin: RNA processing > RNA modification > mRNA polyadenylation
Child terms with annotated genes: RNA processing > RNA modification > mRNA polyadenylation > Cleavage Factor II (CF-IIm) complex > component Clp1 (1); RNA processing > RNA modification > mRNA polyadenylation > Cleavage Factor II (CF-IIm) complex > component Pcf11 (2)
